L-cysteine biosynthesis in Macleaya cordata

Class: Amino-acid biosynthesis. Proteins placed by automatic annotation (unreviewed entries).

Sub-pathway: L-cysteine from L-serine
Step 1 of 2: serine O-acetyltransferase (EC 2.3.1.30). Genes: BVC80_209g203 (A0A200QDK4)
  L-serine + acetyl-CoA = O-acetyl-L-serine + CoA [RHEA:24560]

Not placed at a step:
Other members. Genes: BVC80_9085g7 (A0A200PQW7), BVC80_1663g53 (A0A200RBR2)
